L-methionine biosynthesis via salvage pathway in Agromyces luteolus

Class: Amino-acid biosynthesis. Proteins placed by automatic annotation (unreviewed entries).

Sub-pathway: S-methyl-5-thio-alpha-D-ribose 1-phosphate from S-methyl-5'-thioadenosine (phosphorylase route)
Step 1 of 1: S-methyl-5'-thioadenosine phosphorylase (EC 2.4.2.28). Genes: mtnP (GLX25_00725, A0A7C9HHU9)
  S-methyl-5'-thioadenosine + phosphate = 5-(methylsulfanyl)-alpha-D-ribose 1-phosphate + adenine [RHEA:11852]
